TCA cycle IV (2-oxoglutarate decarboxylase) in Enterocloster clostridioformis
Subsystem of YL32 (AGStecher/OMM12-Resource), a genome-scale metabolic model of Enterocloster clostridioformis. It holds 18 reactions and 5 genes.

- CO2 + Succinatesemialdehyde-thiamindiphosphateanion -> H+ + TPP + 2-Oxoglutarate in the cytosol. alpha-ketoglutarate decarboxylase (EC 4.1.1.71), encoded by QQR02777_1.
- H+ + 2-Oxoglutarate -> CO2 + 4-Oxobutanoate in the cytosol. 2-Oxoglutarate carboxy-lyase (EC 4.1.1.71), encoded by QQR02777_1.
- H+ + 2-Oxoglutarate + Isochorismate -> CO2 + Pyruvate + SHCHC in the cytosol. menaquinone biosynthesis protein-related (EC 4.1.1.71), encoded by QQR02777_1.
- L-Malate <-> H2O + Fumarate in the cytosol. (S)-malate hydro-lyase (fumarate-forming) (EC 4.2.1.2), encoded by QQR00748_1 or QQR00749_1.
- Citrate <-> Isocitrate in the cytosol. citrate hydroxymutase (EC 4.2.1.3, 4.2.1.4), encoded by QQQ99997_1.
- NADP + Isocitrate -> CO2 + 2-Oxoglutarate + NADPH in the cytosol. Isocitrate:NADP+ oxidoreductase (decarboxylating) (EC 1.1.1.42), encoded by QQR03825_1.
- NADP + Isocitrate <-> H+ + NADPH + Oxalosuccinate in the cytosol. Isocitrate:NADP+ oxidoreductase (decarboxylating) (EC 1.1.1.42), encoded by QQR03825_1.
- H+ + Oxalosuccinate -> CO2 + 2-Oxoglutarate in the cytosol. oxalosuccinate carboxy-lyase (2-oxoglutarate-forming) (EC 1.1.1.42), encoded by QQR03825_1.
- NADP + D-threo-Isocitric acid <-> H+ + NADPH + Oxalosuccinate in the cytosol. Isocitrate:NADP+ oxidoreductase (EC 1.1.1.42), encoded by QQR03825_1.
- NADP + D-erythro-Isocitric acid <-> H+ + NADPH + Oxalosuccinate in the cytosol. Isocitrate:NADP+ oxidoreductase (EC 1.1.1.42), encoded by QQR03825_1.
- Isocitrate <-> H2O + cis-Aconitate in the cytosol. isocitrate hydro-lyase (cis-aconitate-forming) (EC 4.2.1.3, 4.2.1.4), encoded by QQQ99997_1.
- Citrate <-> H2O + cis-Aconitate in the cytosol. citrate hydro-lyase (cis-aconitate-forming) (EC 4.2.1.3, 4.2.1.4), encoded by QQQ99997_1.
- D-threo-Isocitric acid <-> H2O + cis-Aconitate in the cytosol. isocitrate hydro-lyase (cis-aconitate-forming) (EC 4.2.1.3, 4.2.1.4), encoded by QQQ99997_1.
- D-erythro-Isocitric acid <-> H2O + cis-Aconitate in the cytosol. isocitrate hydro-lyase (cis-aconitate-forming) (EC 4.2.1.3, 4.2.1.4), encoded by QQQ99997_1.
- Citrate <-> D-threo-Isocitric acid in the cytosol. citrate hydroxymutase (EC 4.2.1.3, 4.2.1.4), encoded by QQQ99997_1.
- NADP + D-threo-Isocitric acid -> CO2 + 2-Oxoglutarate + NADPH in the cytosol. Isocitrate:NADP+ oxidoreductase (decarboxylating) (EC 1.1.1.42), encoded by QQR03825_1.
- Citrate <-> D-erythro-Isocitric acid in the cytosol. citrate hydroxymutase (EC 4.2.1.3, 4.2.1.4), encoded by QQQ99997_1.
- NADP + D-erythro-Isocitric acid -> CO2 + 2-Oxoglutarate + NADPH in the cytosol. Isocitrate:NADP+ oxidoreductase (decarboxylating) (EC 1.1.1.42), encoded by QQR03825_1.